L-fucose degradation in Hydrogenoanaerobacterium saccharovorans

Class: Carbohydrate degradation. Proteins placed by automatic annotation (unreviewed entries).

Sub-pathway: L-lactaldehyde and glycerone phosphate from L-fucose
Step 1 of 3: L-fucose isomerase (EC 5.3.1.25). Genes: fucI (SAMN05216180_0287, A0A1H7YWF4)
  L-fucose = L-fuculose [RHEA:17233]
